# Folate biosynthesis - Georgenia yuyongxinii
KEGG pathway gyu00790
Organism: Georgenia yuyongxinii (Prokaryotes > Bacteria > Actinomycetota > Georgenia)
Derived from the reference map by orthology, which does not show that the pathway is active here.
Class: Metabolism > Metabolism of cofactors and vitamins

## Tetrahydrofolate biosynthesis, GTP => THF (module M00126, partly present)
1) GTP => Formamidopyrimidine nucleoside triphosphate. GTP + H2O <=> Formamidopyrimidine nucleoside triphosphate (R00428, EC 3.5.4.16). Catalysed by GTP cyclohydrolase IA: folE (FE374_05690), folE (FE374_16515).
2) Formamidopyrimidine nucleoside triphosphate => 2,5-Diaminopyrimidine nucleoside triphosphate. Formamidopyrimidine nucleoside triphosphate + H2O <=> 2,5-Diaminopyrimidine nucleoside triphosphate + Formate (R05046, EC 3.5.4.16). Catalysed by GTP cyclohydrolase IA: folE.
3) 2,5-Diaminopyrimidine nucleoside triphosphate <=> 2,5-Diamino-6-(5'-triphosphoryl-3',4'-trihydroxy-2'-oxopentyl)-amino-4-oxopyrimidine (R05048, EC 3.5.4.16). Catalysed by GTP cyclohydrolase IA: folE.
4) 2,5-Diamino-6-(5'-triphosphoryl-3',4'-trihydroxy-2'-oxopentyl)-amino-4-oxopyrimidine => 7,8-Dihydroneopterin 3'-triphosphate. 7,8-Dihydroneopterin 3'-triphosphate + H2O <=> 2,5-Diamino-6-(5'-triphosphoryl-3',4'-trihydroxy-2'-oxopentyl)-amino-4-oxopyrimidine (R04639, EC 3.5.4.16). Catalysed by GTP cyclohydrolase IA: folE.
5) 7,8-Dihydroneopterin 3'-triphosphate => Dihydroneopterin phosphate. Reaction R04638. No gene is listed for this step.
6) Dihydroneopterin phosphate => 7,8-Dihydroneopterin. Reaction R04621. No gene is listed for this step.
  Alternative to steps 5-6: 7,8-Dihydroneopterin 3'-triphosphate => 7,8-Dihydroneopterin. 7,8-Dihydroneopterin 3'-triphosphate + 3 H2O <=> 7,8-Dihydroneopterin + 3 Orthophosphate (R04620, EC 3.1.3.1). Catalysed by alkaline phosphatase: FE374_14055.
7) 7,8-Dihydroneopterin => 6-(Hydroxymethyl)-7,8-dihydropterin. Reaction R03504. No gene is listed for this step.
8) 6-(Hydroxymethyl)-7,8-dihydropterin => 6-Hydroxymethyl-7,8-dihydropterin diphosphate. ATP + 6-(Hydroxymethyl)-7,8-dihydropterin <=> AMP + 6-Hydroxymethyl-7,8-dihydropterin diphosphate (R03503, EC 2.7.6.3). Catalysed by 2-amino-4-hydroxy-6-hydroxymethyldihydropteridine diphosphokinase: folK (FE374_16500).
9) From the product of step 7: 6-(Hydroxymethyl)-7,8-dihydropterin => Dihydropteroate. 6-(Hydroxymethyl)-7,8-dihydropterin + 4-Aminobenzoate <=> Dihydropteroate + H2O (R03066, EC 2.5.1.15). Catalysed by dihydropteroate synthase: folP (FE374_05680), folP (FE374_16510).
10) From the product of step 8: 6-Hydroxymethyl-7,8-dihydropterin diphosphate => Dihydropteroate. 6-Hydroxymethyl-7,8-dihydropterin diphosphate + 4-Aminobenzoate <=> Diphosphate + Dihydropteroate (R03067, EC 2.5.1.15). Catalysed by dihydropteroate synthase: folP.
11) Dihydropteroate => Dihydrofolate. ATP + Dihydropteroate + L-Glutamate <=> ADP + Orthophosphate + Dihydrofolate (R02237, EC 6.3.2.12, 6.3.2.17). Catalysed by dihydrofolate synthase / folylpolyglutamate synthase: FE374_05970.
12) Dihydrofolate <=> Tetrahydrofolate. Tetrahydrofolate + NAD+ <=> Dihydrofolate + NADH + H+ (R00936, EC 1.5.1.3). Catalysed by dihydrofolate reductase: FE374_12995. Alternatively: Tetrahydrofolate + NADP+ <=> Dihydrofolate + NADPH + H+ (R00939, EC 1.5.1.3). Catalysed by dihydrofolate reductase: FE374_12995.

## Further reactions
  GTP => 2,5-Diamino-6-(5-phospho-D-ribosylamino)pyrimidin-4(3H)-one. GTP + 4 H2O <=> Formate + 2,5-Diamino-6-(5-phospho-D-ribosylamino)pyrimidin-4(3H)-one + 2 Orthophosphate (R00425, EC 3.5.4.25). Catalysed by 3,4-dihydroxy 2-butanone 4-phosphate synthase / GTP cyclohydrolase II: ribA (FE374_01805).
  GTP => (8S)-3',8-Cyclo-7,8-dihydroguanosine 5'-triphosphate. GTP + S-Adenosyl-L-methionine + Reduced acceptor <=> (8S)-3',8-Cyclo-7,8-dihydroguanosine 5'-triphosphate + 5'-Deoxyadenosine + L-Methionine + Acceptor (R09394, EC 4.1.99.22). Catalysed by GTP 3',8-cyclase: moaA (FE374_11220), moaA (FE374_13565).
  (8S)-3',8-Cyclo-7,8-dihydroguanosine 5'-triphosphate => Precursor Z. (8S)-3',8-Cyclo-7,8-dihydroguanosine 5'-triphosphate + H2O <=> Precursor Z + Diphosphate (R11372, EC 4.6.1.17). Catalysed by cyclic pyranopterin monophosphate synthase: moaC (FE374_01680).
  Adenylated molybdopterin => Molybdoenzyme molybdenum cofactor. Adenylated molybdopterin + Molybdate <=> Molybdoenzyme molybdenum cofactor + AMP + H2O (R09735, EC 2.10.1.1). Catalysed by molybdopterin molybdotransferase: FE374_01685, FE374_03195.
  Dihydrofolate <=> Folate. Dihydrofolate + NAD+ <=> Folate + NADH + H+ (R02235, EC 1.5.1.3). Catalysed by dihydrofolate reductase: FE374_12995.
  Folate => Tetrahydrofolate. Tetrahydrofolate + 2 NAD+ <=> Folate + 2 NADH + 2 H+ (R00937, EC 1.5.1.3). Catalysed by dihydrofolate reductase: FE374_12995.
  Tetrahydrofolate <=> THF-L-glutamate. ATP + Tetrahydrofolate + L-Glutamate <=> ADP + Orthophosphate + THF-L-glutamate (R00942, EC 6.3.2.17). Catalysed by dihydrofolate synthase / folylpolyglutamate synthase: FE374_05970.
  Folate => Tetrahydrofolate. Tetrahydrofolate + 2 NADP+ <=> Folate + 2 NADPH + 2 H+ (R00940, EC 1.5.1.3). Catalysed by dihydrofolate reductase: FE374_12995.
  Dihydrofolate <=> Folate. Dihydrofolate + NADP+ <=> Folate + NADPH + H+ (R02236, EC 1.5.1.3). Catalysed by dihydrofolate reductase: FE374_12995.
  4a-Hydroxytetrahydrobiopterin => Dihydrobiopterin. 4a-Hydroxytetrahydrobiopterin <=> Dihydrobiopterin + H2O (R04734, EC 4.2.1.96). Catalysed by 4a-hydroxytetrahydrobiopterin dehydratase: FE374_12675.
  7,8-Dihydrobiopterin => Tetrahydrobiopterin. Tetrahydrobiopterin + NADP+ <=> 7,8-Dihydrobiopterin + NADPH + H+ (R11765, EC 1.5.1.3). Catalysed by dihydrofolate reductase: FE374_12995.
  Chorismate => 4-Amino-4-deoxychorismate. Chorismate + L-Glutamine <=> 4-Amino-4-deoxychorismate + L-Glutamate (R01716, EC 2.6.1.85). Catalysed by para-aminobenzoate synthetase component II: FE374_00085.
  THF-polyglutamate <=> THF-polyglutamate. ATP + THF-polyglutamate(n) + L-Glutamate <=> ADP + Orthophosphate + THF-polyglutamate(n+1) (R04241, EC 6.3.2.17). Catalysed by dihydrofolate synthase / folylpolyglutamate synthase: FE374_05970.
